Pentose phosphate pathway in Methyloprofundus sedimenti WF1
Subsystem of EMBL GEMs Methyloprofundus sedimenti WF1, a genome-scale metabolic model of Methyloprofundus sedimenti WF1. It holds 12 reactions and 10 genes.
The model file names no subsystems; reactions are grouped by the subsystem or pathway that their identifiers have in BiGG, VMH, KEGG or MetaCyc, so a group may be only a fragment of its pathway.

- D-Glucose 6-phosphate + Nicotinamide adenine dinucleotide phosphate <=> 6-phospho-D-glucono-1,5-lactone + H+ + Nicotinamide adenine dinucleotide phosphate - reduced in the cytosol. Glucose 6-phosphate dehydrogenase (EC 1.1.1.49), encoded by WP_080521436.1.
- 6-phospho-D-glucono-1,5-lactone + H2O => 6-Phospho-D-gluconate + H+ in the cytosol. 6-phosphogluconolactonase (EC 3.1.1.31), encoded by WP_080521437.1.
- 6-Phospho-D-gluconate => 2-Dehydro-3-deoxy-D-gluconate 6-phosphate + H2O in the cytosol. 6-phosphogluconate dehydratase (EC 4.2.1.12), encoded by WP_080523558.1.
- 2-Dehydro-3-deoxy-D-gluconate 6-phosphate => Glyceraldehyde 3-phosphate + Pyruvate in the cytosol. 2-dehydro-3-deoxy-phosphogluconate aldolase (EC 4.1.2.55), encoded by WP_080523557.1.
- Glyceraldehyde 3-phosphate + Sedoheptulose 7-phosphate <=> D-Erythrose 4-phosphate + D-Fructose 6-phosphate in the cytosol. Transaldolase (EC 2.2.1.2), encoded by WP_080521971.1.
- D-Erythrose 4-phosphate + D-Xylulose 5-phosphate <=> D-Fructose 6-phosphate + Glyceraldehyde 3-phosphate in the cytosol. Transketolase (EC 2.2.1.1), encoded by WP_080521969.1.
- Alpha-D-Ribose 5-phosphate + D-Xylulose 5-phosphate <=> Glyceraldehyde 3-phosphate + Sedoheptulose 7-phosphate in the cytosol. Transketolase (EC 2.2.1.1), encoded by WP_080521969.1.
- 6-Phospho-D-gluconate + Nicotinamide adenine dinucleotide phosphate => CO2 + Nicotinamide adenine dinucleotide phosphate - reduced + D-Ribulose 5-phosphate in the cytosol. Phosphogluconate dehydrogenase (EC 1.1.1.44), encoded by WP_080521435.1.
- D-Ribulose 5-phosphate <=> D-Xylulose 5-phosphate in the cytosol. Ribulose 5-phosphate 3-epimerase (EC 5.1.3.1), encoded by WP_080521534.1.
- Alpha-D-Ribose 5-phosphate <=> D-Ribulose 5-phosphate in the cytosol. Ribose-5-phosphate isomerase (EC 5.3.1.6), encoded by WP_080521535.1 or WP_080524254.1.
- D-Glucose 6-phosphate <=> Beta D glucose 6 phosphate in the cytosol. Glucose 6 phosphate isomerase (EC 5.3.1.9), no gene assigned.
- Nicotinamide adenine dinucleotide phosphate + Beta D glucose 6 phosphate => 6-phospho-D-glucono-1,5-lactone + H+ + Nicotinamide adenine dinucleotide phosphate - reduced in the cytosol. Beta-D-Glucose-6-phosphate NADP+ 1-oxoreductase (EC 1.1.1.49), encoded by WP_080521436.1.